L-tryptophan biosynthesis in Propioniciclava sinopodophylli

Class: Amino-acid biosynthesis. Proteins placed by automatic annotation (unreviewed entries).

Sub-pathway: L-tryptophan from chorismate
Step 1 of 5: anthranilate synthase (EC 4.1.3.27). Genes: trpE (ET989_07060, A0A4Q9KGD7)
  chorismate + L-glutamine = anthranilate + pyruvate + L-glutamate + H(+) [RHEA:21732]
Step 2 of 5: anthranilate phosphoribosyltransferase (EC 2.4.2.18). Genes: trpD (ET989_03130, A0A4Q9KFW4)
  N-(5-phospho-beta-D-ribosyl)anthranilate + diphosphate = 5-phospho-alpha-D-ribose 1-diphosphate + anthranilate [RHEA:11768]
Step 4 of 5: indole-3-glycerol-phosphate synthase (EC 4.1.1.48). Genes: trpC (ET989_07045, A0A4Q9KEF2)
  1-(2-carboxyphenylamino)-1-deoxy-D-ribulose 5-phosphate + H(+) = (1S,2R)-1-C-(indol-3-yl)glycerol 3-phosphate + CO2 + H2O [RHEA:23476]
Step 5 of 5: tryptophan synthase (EC 4.2.1.20). Genes: trpA (ET989_07035, A0A4Q9KEJ3), trpB (ET989_07040, A0A4Q9KFA3)
  (1S,2R)-1-C-(indol-3-yl)glycerol 3-phosphate + L-serine = D-glyceraldehyde 3-phosphate + L-tryptophan + H2O [RHEA:10532]
